Lipoprotein biosynthesis (signal peptide cleavage) in Cryptosporangium aurantiacum

Class: Protein modification. Proteins placed by automatic annotation (unreviewed entries).

Other members. Genes: lspA (SAMN05443668_101400, A0A1M7I612), lspA (SAMN05443668_1385, A0A1M7RPI2)
